Prephenate biosynthesis in Butyrivibrio fibrisolvens

Class: Metabolic intermediate biosynthesis. Proteins placed by automatic annotation (unreviewed entries).

Sub-pathway: prephenate from chorismate
Step 1 of 1: chorismate mutase (EC 5.4.99.5); prephenate dehydratase (EC 4.2.1.51). Genes: CPT75_12850 (A0A317G3Q9)
  chorismate = prephenate [RHEA:13897]
  prephenate + H(+) = 3-phenylpyruvate + CO2 + H2O [RHEA:21648]
